One subsystem of Gut microbiome atlas model msp_1227c, a genome-scale metabolic model of Libanicoccus massiliensis (metagenomic species pangenome msp_1227c): 12 reactions.
The model file names no subsystems; reactions are grouped by the subsystem or pathway that their identifiers have in BiGG, VMH, KEGG or MetaCyc, so a group may be only a fragment of its pathway.

1. UDPglucose 4-epimerase, EC 5.1.3.2
   UDP-glucose <-> UDP-galactose  (cytosol)

2. UDP-D-galactopyranose furanomutase, EC 5.4.99.9
   UDP-galactose <-> UDP-D-galacto-1,4-furanose  (cytosol)

3. UDPglucose:alpha-D-galactose-1-phosphate uridylyltransferase, EC 2.7.7.12
   UDP-glucose + D-Galactose 1-phosphate <-> UDP-galactose + Glucose-1-phosphate  (cytosol)

4. alpha-D-Glucoside glucohydrolase, EC 3.2.1.20, 3.2.1.26, 3.2.1.48
   H2O + Sucrose -> D-Glucose + D-Fructose  (cytosol)

5. ATP:D-galactose 1-phosphotransferase, EC 2.7.1.6
   ATP + Galactose -> ADP + D-Galactose 1-phosphate  (cytosol)

6. Raffinose fructohydrolase, EC 3.2.1.26
   H2O + Melitose -> D-Fructose + Melibiose  (cytosol)

7. D-Galactose 6-phosphate ketol-isomerase, EC 5.3.1.26
   6-Phospho-D-galactose <-> D-Tagatose 6-phosphate  (cytosol)

8. ATP:D-tagatose-6-phosphate 1-phosphotransferase, EC 2.7.1.11, 2.7.1.144, 2.7.1.145, 2.7.1.56
   ATP + D-Tagatose 6-phosphate -> ADP + D-Tagatose 1,6-biphosphate  (cytosol)

9. Stachyose fructohydrolase, EC 3.2.1.26
   H2O + Stachyose -> D-Fructose + Manninotriose  (cytosol)

10. Protein-N(pai)-phosphohistidine:sugar N(pai)-phosphotransferase, EC 2.7.1.69
   H+ + Dulcose + Protein N-pros-phosphohistidine -> Galactitol 1-phosphate + Protein histidine  (cytosol)

11. Protein-N(pai)-phosphohistidine:N-Acetyl-D-galactosamine, EC 2.7.1.69
   H+ + N-Acetyl-D-chondrosamine + Protein N-pros-phosphohistidine -> N-Acetyl-D-galactosamine 6-phosphate + Protein histidine  (cytosol)

12. Protein-N(pai)-phosphohistidine:D-Galactosamine, EC 2.7.1.69
   H+ + D-Chondrosamine + Protein N-pros-phosphohistidine -> D-Galactosamine 6-phosphate + Protein histidine  (cytosol)

Subsystem: Galactose metabolism